Regulon: Pp3c7_5230 targets
Species: Physcomitrella patens
Database: PlantRegMap
Method: promoter scan with the factor's binding motif, no further support

Genes with the motif in their promoter (584):
Pp3c7_15590, Pp3c1_28210, Pp3c2_20400, Pp3c14_20400, Pp3c1_14980, Pp3c26_14570, Pp3c20_12178, Pp3c9_25280, Pp3c5_7880, Pp3c11_16051, Pp3c26_3360, Pp3c2_26990, Pp3c22_20760, Pp3c1_25400, Pp3c4_16750, Pp3c15_3180, Pp3c23_18930, Pp3c1_32910, Pp3c12_5050, Pp3c12_3709, Pp3c18_20230, Pp3c21_5570, Pp3c2_26200, Pp3s34_354, Pp3c13_5429,
Pp3c11_16940, Pp3c20_14580, Pp3c9_1570, Pp3c21_9830, Pp3c16_19530, Pp3c11_15500, Pp3c20_18320, Pp3c9_25180, Pp3c9_24980, Pp3c5_8950, Pp3c1_200, Pp3c2_24420, Pp3c5_17880, Pp3c17_1140, Pp3c16_6440, Pp3c15_17540, Pp3c12_21760, Pp3c16_18970, Pp3c24_10780, Pp3c1_20380, Pp3c15_5790, Pp3c1_3990, Pp3c1_42920, Pp3c14_26183, Pp3c5_13810,
Pp3c6_3560, Pp3c11_14590, Pp3c22_18840, Pp3c26_4850, Pp3c20_6230, Pp3c4_25250, Pp3c22_13950, Pp3c24_11510, Pp3c5_20950, Pp3c1_6490, Pp3c5_26750, Pp3c2_28580, Pp3c3_22670, Pp3c6_4640, Pp3c14_25660, Pp3c12_19710, Pp3c23_5660, Pp3c3_9760, Pp3c17_24090, Pp3c22_8440, Pp3c11_17860, Pp3c4_12130, Pp3c5_18830, Pp3c18_14150, Pp3c7_19180,
Pp3c4_31690, Pp3c4_1960, Pp3s79_40, Pp3c18_21590, Pp3c7_15550, Pp3c5_27640, Pp3c7_1530, Pp3c17_24040, Pp3s450_10, Pp3c18_8230, Pp3c6_18500, Pp3c4_15210, Pp3c13_15610, Pp3c1_26270, Pp3c8_6310, Pp3c6_9040, Pp3c14_19870, Pp3c9_20780, Pp3c7_16963, Pp3c1_34240, Pp3c6_16520, Pp3c12_24580, Pp3c5_17110, Pp3c10_21660, Pp3c16_19970,
Pp3c18_1460, Pp3c9_24430, Pp3c5_3270, Pp3c2_19780, Pp3c1_36270, Pp3c2_4940, Pp3c21_1300, Pp3c3_24191, Pp3c21_19160, Pp3c8_17440, Pp3c1_28390, Pp3c16_18930, Pp3c14_8180, Pp3c13_19532, Pp3c1_2880, Pp3c3_2980, Pp3c3_35210, Pp3c17_7930, Pp3c3_22300, Pp3c10_4050, Pp3c19_14780, Pp3c27_5820, Pp3c18_14590, Pp3c2_24410, Pp3c6_8320,
Pp3c7_22440, Pp3c2_680, Pp3c26_1490, Pp3c20_12680, Pp3c24_9230, Pp3c7_12220, Pp3c13_1540, Pp3c7_25000, Pp3c1_23760, Pp3c3_11940, Pp3c13_11150, pme1, Pp3c19_8170, Pp3c16_8670, Pp3c20_17850, Pp3c17_15230, Pp3c16_22550, Pp3c7_19620, Pp3c16_14330, Pp3c2_1860, Pp3s34_390, Pp3c21_16050, Pp3c2_24250, Pp3c13_4880, Pp3c12_14300,
Pp3c20_13220, Pp3c19_14830, Pp3c23_4470, Pp3c3_3160, Pp3c6_21500, Pp3c12_20620, Pp3c1_19060, Pp3c17_6290, Pp3c7_23699, Pp3c6_16410, Pp3c1_25410, Pp3c18_18880, Pp3c10_4805, Pp3c1_23169, Pp3c22_14490, Pp3c13_14960, Pp3c27_2340, Pp3c11_11230, Pp3c16_6720, Pp3c21_15180, Pp3c26_2640, Pp3c5_19860, Pp3c6_16530, Pp3c19_6229, Pp3c12_8292,
Pp3c21_8040, Pp3c12_18540, Pp3c16_1160, Pp3c5_19640, Pp3c8_14290, Pp3c10_11200, Pp3c9_9470, Pp3c15_11260, Pp3c18_16020, Pp3c5_1180, Pp3c10_8110, Pp3c24_13930, Pp3c1_36129, Pp3c11_600, Pp3c17_1660, Pp3c5_25420, Pp3c8_17439, Pp3c21_16960, Pp3c11_13350, Pp3c1_5809, Pp3c9_24220, Pp3c2_24620, Pp3c11_12620, Pp3c8_820, Pp3c15_8020,
Pp3c26_4840, Pp3c3_20920, Pp3c7_23790, Pp3c7_27080, Pp3c12_17830, Pp3c6_29480, Pp3c17_7580, Pp3c6_14570, Pp3c23_13420, Pp3c10_3550, Pp3c21_7310, Pp3c11_3740, Pp3c3_24200, Pp3c6_15190, Pp3c3_24450, Pp3c20_1200, Pp3c1_37550, Pp3c18_3839, Pp3c6_5260, Pp3c1_4540, Pp3c22_12880, Pp3c15_680, Pp3c11_1980, Pp3c22_8450, Pp3c3_16290,
Pp3c14_19320, Pp3c15_360, Pp3c15_13440, Pp3s58_310, Pp3c18_14230, Pp3c24_17740, Pp3c22_15040, Pp3c8_3800, Pp3c11_23620, Pp3c22_9260, Pp3c15_4440, Pp3c16_25860, Pp3c16_3760, Pp3c18_10790, Pp3c19_16740, Pp3c26_9330, Pp3c13_1740, Pp3c15_12990, Pp3s34_400, Pp3c21_18469, Pp3c3_15300, Pp3c4_12870, Pp3c7_15601, Pp3c11_3040, Pp3c10_3350,
Pp3c5_12980, Pp3c10_4930, Pp3c12_8440, Pp3c10_20620, Pp3c27_1950, Pp3c10_19040, Pp3c13_5410, Pp3c5_740, Pp3c4_21105, Pp3c25_8610, Pp3c4_28230, Pp3c2_9470, Pp3c22_10527, Pp3c1_37278, Pp3c16_8660, Pp3c19_15390, Pp3c12_2140, Pp3c19_6320, Pp3c7_26860, Pp3c11_9580, Pp3c16_17460, Pp3c20_14590, Pp3c16_4520, Pp3c9_5470, Pp3c6_4630,
Pp3c17_9870, Pp3c14_24300, Pp3c14_8770, Pp3c2_13370, Pp3c7_1080, Pp3c2_5625, Pp3c18_1330, Pp3c15_16520, Pp3c2_28182, Pp3c13_18090, Pp3c23_18540, Pp3c10_9720, Pp3c14_3010, Pp3c1_24350, Pp3c9_21120, Pp3c15_4770, Pp3s70_110, Pp3c24_11460, Pp3c1_26030, Pp3c2_13990, Pp3c3_31720, Pp3c26_8580, Pp3c5_21790, Pp3c16_8770, Pp3c2_21760,
Pp3c27_170, Pp3c2_450, Pp3c1_37450, Pp3c13_6160, Pp3c19_11650, Pp3c1_27000, Pp3c10_17810, Pp3c22_12740, Pp3c15_7960, Pp3c22_14560, Pp3c9_2210, Pp3c23_11270, Pp3c20_15680, Pp3c15_6880, Pp3c18_12420, Pp3c21_13210, Pp3c18_5250, Pp3c2_16720, Pp3c25_2290, Pp3c18_8210, Pp3c24_13550, Pp3c3_30550, Pp3c4_17920, Pp3c4_13060, Pp3c12_3630,
Pp3c10_8020, Pp3c5_5809, Pp3c1_6031, Pp3c2_12120, Pp3c21_1310, Pp3c5_6580, Pp3c5_6960, Pp3c5_24940, Pp3c8_18170, Pp3c24_17970, Pp3c15_4787, Pp3c15_4760, Pp3c7_590, Pp3c15_13020, Pp3c18_18370, Pp3c11_23624, Pp3c16_11020, Pp3c18_17440, Pp3c1_15900, Pp3c15_24460, Pp3c8_21080, Pp3c23_12910, Pp3c22_10160, Pp3c3_6420, Pp3c4_10340,
Pp3c3_180, Pp3c3_21960, Pp3c23_13810, Pp3c10_9726, Pp3c27_6030, Pp3c4_6480, Pp3c26_7830, Pp3c24_16380, Pp3c6_26380, Pp3c23_5760, Pp3c7_2840, Pp3c14_17330, Pp3c19_6250, Pp3c11_5280, Pp3c15_14860, Pp3c23_6800, Pp3c1_32390, Pp3c1_21920, Pp3c24_6000, Pp3c15_7500, Pp3c23_9040, Pp3c1_13060, Pp3c21_20300, Pp3c24_6510, Pp3c1_36120,
Pp3c9_5870, Pp3c3_20490, Pp3c11_1440, Pp3c6_16310, Pp3c9_21840, Pp3c21_21410, Pp3c5_3280, Pp3c15_25660, Pp3c12_14610, Pp3c10_11430, Pp3c14_26180, Pp3c15_370, Pp3c23_800, Pp3c16_260, Pp3c5_6760, Pp3c18_18530, Pp3c8_22460, Pp3c2_22540, Pp3c19_790, Pp3c26_9010, Pp3c15_23330, Pp3c25_7220, Pp3c13_17830, Pp3c8_5480, Pp3c23_12580,
Pp3c16_9230, Pp3c25_4824, Pp3c6_23656, Pp3c10_10130, Pp3s34_551, Pp3c5_4170, Pp3c14_10148, Pp3c24_11630, Pp3c1_38350, Pp3c20_19160, Pp3c4_2000, Pp3c7_14330, Pp3c17_23180, Pp3c2_37219, Pp3c21_350, Pp3c9_6250, Pp3c19_18920, Pp3c25_680, Pp3c3_21620, Pp3c12_10100, Pp3c6_24810, Pp3c12_8660, Pp3c10_3140, Pp3c2_590, Pp3c4_3550,
Pp3c3_7430, Pp3c22_8040, Pp3c12_25810, Pp3c13_2710, Pp3c1_24560, Pp3c8_4390, Pp3c26_2630, Pp3c1_28880, Pp3c2_5150, Pp3c20_1770, Pp3c3_1160, Pp3c11_23910, Pp3c2_28180, Pp3c6_200, Pp3c4_4240, Pp3c1_2740, Pp3c2_33800, Pp3c15_5580, Pp3c5_4920, Pp3c20_23830, Pp3c9_14000, Pp3c1_42230, Pp3c3_15820, Pp3c16_1670, Pp3c15_16300,
Pp3c4_14920, Pp3c16_17790, Pp3c7_6740, Pp3c3_260, Pp3c20_1680, Pp3c5_9840, Pp3c8_3810, Pp3c6_9310, Pp3c14_20240, Pp3c7_22320, Pp3c10_3361, Pp3c19_18770, Pp3c6_26390, Pp3c6_25010, Pp3c4_19780, Pp3c1_9580, Pp3c7_1390, Pp3c13_23590, Pp3c24_6190, Pp3c1_25040, Pp3c11_26760, Pp3c25_4743, Pp3c19_15950, Pp3c10_11240, Pp3c2_5620,
Pp3c20_9110, Pp3c22_550, Pp3c1_37270, Pp3c6_12660, Pp3c10_20720, Pp3c13_8530, Pp3c1_3780, Pp3c13_6820, Pp3c26_5846, Pp3c17_14740, Pp3c19_6980, Pp3c1_28860, Pp3c3_26430, Pp3c11_21020, Pp3c16_21500, Pp3c4_27460, Pp3c6_7970, Pp3c5_26460, Pp3c2_5170, Pp3c17_8050, Pp3c21_9250, Pp3c2_25000, Pp3c4_20750, Pp3c19_5170, Pp3c15_17640,
Pp3c3_19100, Pp3c14_19070, Pp3c6_22000, Pp3c6_26360, Pp3c18_11980, Pp3c14_15150, Pp3c12_23650, Pp3c7_14770, Pp3c20_15780, Pp3c1_24500, Pp3c17_16410, Pp3c1_29830, Pp3c13_23110, Pp3c6_2440, Pp3c18_1170, Pp3c20_8630, Pp3c4_25750, Pp3c12_25330, Pp3c9_3190, Pp3c25_7770, Pp3c11_20447, Pp3c19_18700, Pp3c7_10340, Pp3c2_20080, Pp3c1_14120,
Pp3c2_34930, Pp3c23_12670, Pp3c23_15400, Pp3c1_2770, Pp3c10_3330, Pp3c11_6970, Pp3c17_18100, Pp3c10_3790, Pp3c15_15270, Pp3c10_15180, Pp3c3_15190, Pp3c1_2730, Pp3c9_20110, Pp3c24_12294, Pp3c17_19110, Pp3c22_8320, Pp3c20_15450, Pp3c14_5820, Pp3c7_26830, Pp3c25_2430, Pp3c5_22740, Pp3c3_320, Pp3c5_15400, Pp3c25_4500, Pp3c13_17650,
Pp3c17_2850, Pp3c2_37990, Pp3c4_7560, Pp3c16_6380, Pp3c17_22290, Pp3c5_27340, Pp3c16_14300, Pp3c7_17320, Pp3c25_2420, Pp3c10_6690, Pp3c16_13260, Pp3c3_23700, Pp3c7_2470, Pp3c4_25090, Pp3c20_8270, Pp3c24_11540, Pp3c4_26000, Pp3c2_34130, Pp3c3_20400, Pp3c24_10350, Pp3s46_154, Pp3c16_11870, Pp3c13_11470, Pp3c2_24500, Pp3c20_11550,
Pp3c10_24580, Pp3c24_17620, Pp3c16_21410, Pp3c13_7860, Pp3c13_16170, Pp3c26_14400, Pp3c15_2590, Pp3c8_13190, Pp3c26_8749
